# Glycolysis / Gluconeogenesis - Acinetobacter corruptisaponis
KEGG pathway acot00010
Organism: Acinetobacter corruptisaponis (Prokaryotes > Bacteria > other Gammaproteobacteria > Acinetobacter)
The steps and any description are KEGG's general ones. This genome's genes are matched to them by orthology.
Only part of this genome's gene assignments is listed here.
Class: Metabolism > Carbohydrate metabolism

## Gluconeogenesis, oxaloacetate => fructose-6P (module M00003, complete in this genome)
Step 1: Oxaloacetate => Phosphoenolpyruvate. Reaction R00431 or R00726 or R00341.
Step 2: Phosphoenolpyruvate <=> 2-Phospho-D-glycerate. 2-Phospho-D-glycerate <=> Phosphoenolpyruvate + H2O (R00658, EC 4.2.1.11). Catalysed by enolase 1/2/3: eno (QLH32_01330).
Step 3: 2-Phospho-D-glycerate <=> 3-Phospho-D-glycerate (R01518, EC 5.4.2.12). Catalysed by 2,3-bisphosphoglycerate-independent phosphoglycerate mutase: gpmI (QLH32_09665).
Step 4: 3-Phospho-D-glycerate <=> 3-Phospho-D-glyceroyl phosphate. Reaction R01512.
Step 5: 3-Phospho-D-glyceroyl phosphate <=> D-Glyceraldehyde 3-phosphate. Reaction R01061 or R01063.
Step 6: D-Glyceraldehyde 3-phosphate <=> Glycerone phosphate (R01015, EC 5.3.1.1). Catalysed by triosephosphate isomerase (TIM): tpiA (QLH32_09195).
Step 7: Glycerone phosphate + D-Glyceraldehyde 3-phosphate <=> D-Fructose 1,6-bisphosphate. D-Fructose 1,6-bisphosphate <=> Glycerone phosphate + D-Glyceraldehyde 3-phosphate (R01068, EC 4.1.2.13). Catalysed by fructose-bisphosphate aldolase, class II: fba (QLH32_02920).
Step 8: D-Fructose 1,6-bisphosphate => D-Fructose 6-phosphate. Reaction R00762.

## Further reactions
* alpha-D-Glucose 6-phosphate <=> D-Fructose 6-phosphate (R13199, EC 5.3.1.9). Catalysed by glucose-6-phosphate isomerase: pgi (QLH32_10435).
* Pyruvate + Thiamin diphosphate => 2-(alpha-Hydroxyethyl)thiamine diphosphate. Pyruvate + Thiamin diphosphate <=> 2-(alpha-Hydroxyethyl)thiamine diphosphate + CO2 (R00014, EC 1.2.4.1). Catalysed by pyruvate dehydrogenase E1 component: aceE (QLH32_11655).
* 2-(alpha-Hydroxyethyl)thiamine diphosphate + Enzyme N6-(lipoyl)lysine <=> [Dihydrolipoyllysine-residue acetyltransferase] S-acetyldihydrolipoyllysine + Thiamin diphosphate (R03270, EC 1.2.4.1). Catalysed by pyruvate dehydrogenase E1 component: aceE.
* Enzyme N6-(dihydrolipoyl)lysine <=> Enzyme N6-(lipoyl)lysine. Enzyme N6-(dihydrolipoyl)lysine + NAD+ <=> Enzyme N6-(lipoyl)lysine + NADH + H+ (R07618, EC 1.8.1.4). Catalysed by dihydrolipoyl dehydrogenase: lpdA (QLH32_06700).
* alpha-D-Glucose 6-phosphate <=> beta-D-Glucose 6-phosphate (R02739, EC 5.3.1.9). Catalysed by glucose-6-phosphate isomerase: pgi.
* alpha-D-Glucose 6-phosphate <=> beta-D-Fructose 6-phosphate (R02740, EC 5.3.1.9). Catalysed by glucose-6-phosphate isomerase: pgi.
* Acetate => Acetyl-CoA. ATP + Acetate + CoA <=> AMP + Diphosphate + Acetyl-CoA (R00235, EC 6.2.1.1). Catalysed by acetyl-CoA synthetase: acs (QLH32_11745).
* Acetaldehyde <=> Acetate. Acetaldehyde + NAD+ + H2O <=> Acetate + NADH + H+ (R00710, EC 1.2.1.3). Catalysed by aldehyde dehydrogenase (NAD+): QLH32_00365.
* Acetaldehyde <=> Acetate. Acetaldehyde + NADP+ + H2O <=> Acetate + NADPH + H+ (R00711, EC 1.2.1.-). Catalysed by aldehyde dehydrogenase: QLH32_09055.
* Ethanol <=> Acetaldehyde. Ethanol + NAD+ <=> Acetaldehyde + NADH + H+ (R00754, EC 1.1.1.1). Catalysed by alcohol dehydrogenase: QLH32_09045.
* D-Glucose 1-phosphate <=> alpha-D-Glucose 6-phosphate (R00959, EC 5.4.2.2). Catalysed by phosphomannomutase / phosphoglucomutase: QLH32_15505.

## Modules complete in this genome
* Gluconeogenesis, oxaloacetate => fructose-6P (M00003)
